AGORA2 Blautia obeum ATCC 29174: Pentose phosphate pathway
Organism: Blautia obeum ATCC 29174
17 reactions and 26 genes.

reaction | equation | compartment | EC | gene rule | PMID
DRBK: Deoxyribokinase | ATP + 2-deoxy-D-ribose -> 2-deoxy-D-ribose 5-phosphate(2-) + ADP + H+ | cytosol | 2.7.1.15 | g.1354.peg.1325 or g.1354.peg.2434 | -
r0570: 2-Deoxy-D-Ribose 1-Phosphate 1, 5-Phosphomutase Ec:5.4.2.7 | 2-Deoxy-D-ribose 1-phosphate <-> 2-deoxy-D-ribose 5-phosphate(2-) | cytosol | 5.4.2.7 | g.1354.peg.1864 or g.1354.peg.3130 | -
GLCND: Gluconate dehydratase | D-gluconate -> 2-Dehydro-3-deoxy-D-gluconate + H2O | cytosol | 4.2.1.39 | g.1354.peg.2369 | -
PGL: 6-Phosphogluconolactonase | 6-phospho-D-glucono-1,5-lactone + H2O -> 6-Phospho-D-gluconate + H+ | cytosol | 3.1.1.31 | g.1354.peg.1180 | -
PPM: Phosphopentomutase | alpha-D-Ribose 1-phosphate <-> alpha-D-Ribose 5-phosphate | cytosol | 5.4.2.-, 5.4.2.2, 5.4.2.7 | g.1354.peg.1864 or g.1354.peg.3130 | -
PRPPS: Phosphoribosylpyrophosphate Synthetase | ATP + alpha-D-Ribose 5-phosphate <-> AMP + H+ + 5-Phospho-alpha-D-ribose 1-diphosphate | cytosol | 2.7.6.1 | g.1354.peg.925 or g.1354.peg.2473 | -
RPI: Ribose-5-Phosphate Isomerase | alpha-D-Ribose 5-phosphate <-> D-ribulose 5-phosphate(2-) | cytosol | 5.3.1.6 | g.1354.peg.1095 or g.1354.peg.2730 | -
RPE: Ribulose 5-Phosphate 3-Epimerase | D-ribulose 5-phosphate(2-) <-> D-xylulose 5-phosphate(2-) | cytosol | 5.1.3.1 | g.1354.peg.2411 or g.1354.peg.3110 | -
TKT1: Transketolase | alpha-D-Ribose 5-phosphate + D-xylulose 5-phosphate(2-) <-> Glyceraldehyde 3-phosphate + Sedoheptulose 7-phosphate | cytosol | 2.2.1.1 | g.1354.peg.3496 or g.1354.peg.3411 | -
TALA: Transaldolase | Glyceraldehyde 3-phosphate + Sedoheptulose 7-phosphate <-> D-Erythrose 4-phosphate + D-Fructose 6-phosphate | cytosol | 2.2.1.2 | g.1354.peg.3074 | -
FBA3: Sedoheptulose 1,7-bisphosphate D-glyceraldehyde-3-phosphate-lyase | Sedoheptulose 1,7-bisphosphate <-> Dihydroxyacetone phosphate + D-Erythrose 4-phosphate | cytosol | 4.1.2.13 | g.1354.peg.2053 or g.1354.peg.2839 or g.1354.peg.513 or g.1354.peg.2223 | -
TKT2: Transketolase | D-Erythrose 4-phosphate + D-xylulose 5-phosphate(2-) <-> D-Fructose 6-phosphate + Glyceraldehyde 3-phosphate | cytosol | 2.2.1.1 | g.1354.peg.3496 or g.1354.peg.3411 | -
PFK_3: ATPSedoheptulose 7-phosphate 1-phosphotransferase | ATP + Sedoheptulose 7-phosphate -> ADP + H+ + Sedoheptulose 1,7-bisphosphate | cytosol | 2.7.1.11 | g.1354.peg.3118 or g.1354.peg.3215 | -
RBK: Ribokinase | ATP + D-ribose -> ADP + H+ + alpha-D-Ribose 5-phosphate | cytosol | 2.7.1.15 | g.1354.peg.2434 or g.1354.peg.1325 | -
RBK_D: D-Ribulokinase | ATP + D-ribulose -> ADP + H+ + D-ribulose 5-phosphate(2-) | cytosol | 2.7.1.47 | g.1354.peg.433 or g.1354.peg.2734 | -
RBK_L1: L-ribulokinase (L-ribulose) | ATP + L-Ribulose -> ADP + H+ + L-Ribulose 5-phosphate | cytosol | 2.7.1.16 | g.1354.peg.433 | -
XYLK: Xylulokinase | ATP + D-xylulose -> ADP + H+ + D-xylulose 5-phosphate(2-) | cytosol | 2.7.1.17 | g.1354.peg.2383 or g.1354.peg.212 or g.1354.peg.2177 | -